Organism: Leifsonia soli. Proteins placed by automatic annotation (unreviewed entries).

Member: galactokinase (EC 2.7.1.6). Genes: galK (BJ963_001842, A0A852T099)
  alpha-D-galactose + ATP = alpha-D-galactose 1-phosphate + ADP + H(+) [RHEA:13553]
Member: UDP-glucose--hexose-1-phosphate uridylyltransferase (EC 2.7.7.12). Genes: BJ963_001841 (A0A852T0E2)
  alpha-D-galactose 1-phosphate + UDP-alpha-D-glucose = alpha-D-glucose 1-phosphate + UDP-alpha-D-galactose [RHEA:13989]
Member: UDP-glucose 4-epimerase (EC 5.1.3.2). Genes: BJ963_000158 (A0A852SUJ6)
  UDP-alpha-D-glucose = UDP-alpha-D-galactose [RHEA:22168]

Pathway: galactose metabolism (carbohydrate metabolism) in Leifsonia soli.
